Organism: Streptomyces diastatochromogenes. Proteins placed by automatic annotation (unreviewed entries).

Sub-pathway: protein N(6)-(lipoyl)lysine from octanoyl-[acyl-carrier-protein]
Step 1 of 2: lipoyl(octanoyl) transferase (EC 2.3.1.181). Genes: lipB (BEK98_20960, A0A233SF96)
  octanoyl-[ACP] + L-lysyl-[protein] = N(6)-octanoyl-L-lysyl-[protein] + holo-[ACP] + H(+) [RHEA:17665]
Step 2 of 2: lipoyl synthase (EC 2.8.1.8). Genes: lipA (BEK98_20955, A0A233SFA1)
  [[Fe-S] cluster scaffold protein carrying a second [4Fe-4S](2+) cluster] + N(6)-octanoyl-L-lysyl-[protein] + 2 oxidized [2Fe-2S]-[ferredoxin] + 2 S-adenosyl-L-methionine + 4 H(+) = [[Fe-S] cluster scaffold protein] + N(6)-[(R)-dihydrolipoyl]-L-lysyl-[protein] + 4 Fe(3+) + 2 hydrogen sulfide + 2 5'-deoxyadenosine + 2 L-methionine + 2 reduced [2Fe-2S]-[ferredoxin] [RHEA:16585]

Pathway: protein lipoylation via endogenous pathway (protein modification) in Streptomyces diastatochromogenes.
